A KEGG organism pathway
Organism: Streptomyces pratensis (Prokaryotes > Bacteria > Actinomycetota > Streptomyces)
Genes are placed on KEGG's reference pathway by orthology. The organism may not use every step.

Genes:
Sfla_1120: putative neuramidase [K01186; EC 3.2.1.18]
Sfla_0382: Beta-galactosidase [K01190; EC 3.2.1.23]
Sfla_2388: Glycoside hydrolase, family 20, catalytic core [K12373; EC 3.2.1.52]
Sfla_3951: Beta-N-acetylhexosaminidase [K12373; EC 3.2.1.52]
Sfla_1061: Beta-N-acetylhexosaminidase [K12373; EC 3.2.1.52]
Sfla_3816: beta-mannosidase [K01192; EC 3.2.1.25]
Sfla_0770: Alpha-L-fucosidase [K15923; EC 3.2.1.51]
Sfla_1811: glycoside hydrolase family 30 [K01201; EC 3.2.1.45]

Name of this pathway: Other glycan degradation - Streptomyces pratensis
KEGG pathway sfa00511
Class: Metabolism > Glycan biosynthesis and metabolism
